A KEGG organism pathway
Organism: Salinicola sp. JS01 (Prokaryotes > Bacteria > other Gammaproteobacteria > Salinicola)
Derived from the reference map by orthology, which does not show that the pathway is active here.

## Reactions
L-Selenocysteine => L-Alanine + Hydrogen selenide. L-Selenocysteine + Reduced acceptor <=> Hydrogen selenide + L-Alanine + Acceptor (R03599, EC 4.4.1.16). Catalysed by cysteine desulfurase / selenocysteine lyase: QO259_11735.
Hydrogen selenide => Selenophosphoric acid. ATP + Hydrogen selenide + H2O <=> AMP + Selenophosphoric acid + Orthophosphate (R03595, EC 2.7.9.3). Catalysed by selenide, water dikinase: selD (QO259_00600).
L-Seryl-tRNA(Sec) + Selenophosphoric acid => L-Selenocysteinyl-tRNA(Sec). L-Seryl-tRNA(Sec) + Selenophosphoric acid <=> L-Selenocysteinyl-tRNA(Sec) + Orthophosphate (R08219, EC 2.9.1.1). Catalysed by L-seryl-tRNA(Ser) seleniumtransferase: selA (QO259_02145).
Selenate => Adenylyl selenate. ATP + Selenate <=> Diphosphate + Adenylyl selenate (R04929, EC 2.7.7.4). Catalysed by sulfate adenylyltransferase subunit 1: cysN (QO259_07970), cysN (QO259_11970); sulfate adenylyltransferase subunit 2: cysD (QO259_07965), cysD (QO259_11975).
L-Selenocystathionine => Selenohomocysteine. L-Selenocystathionine + H2O <=> Selenohomocysteine + Ammonia + Pyruvate (R04941, EC 4.4.1.13). Catalysed by cysteine-S-conjugate beta-lyase: QO259_02305.
Selenohomocysteine => L-Selenomethionine. Selenohomocysteine + 5-Methyltetrahydropteroyltri-L-glutamate <=> L-Selenomethionine + Tetrahydropteroyltri-L-glutamate (R09365, EC 2.1.1.13, 2.1.1.14). Catalysed by 5-methyltetrahydrofolate--homocysteine methyltransferase: metH (QO259_08565); 5-methyltetrahydropteroyltriglutamate--homocysteine methyltransferase: QO259_13775, QO259_15395.
L-Selenomethionine => Selenomethionyl-tRNA(Met). ATP + L-Selenomethionine + tRNA(Met) <=> AMP + Diphosphate + Selenomethionyl-tRNA(Met) (R04773, EC 6.1.1.10). Catalysed by methionyl-tRNA synthetase: metG (QO259_07015).
Selenite => Hydrogen selenide. Hydrogen selenide + 3 NADP+ + 3 H2O <=> Selenite + 3 NADPH + 5 H+ (R03596, EC 1.8.1.9). Catalysed by thioredoxin reductase (NADPH): trxB (QO259_14535).
Methylselenic acid => Methaneselenol. 2 NADPH + 2 H+ + Methylselenic acid <=> 2 NADP+ + 2 H2O + Methaneselenol (R09372, EC 1.8.1.9). Catalysed by thioredoxin reductase (NADPH): trxB.

Name of this pathway: Selenocompound metabolism - Salinicola sp. JS01
KEGG pathway sajs00450
Class: Metabolism > Metabolism of other amino acids
